methyl ketone biosynthesis (engineered) in Minicystis rosea
Subsystem of Minicystis-rosea (paromita98/RECONSTRUCTION-OF-GENOME-SCALE-METABOLIC-MODEL), a genome-scale metabolic model of Minicystis rosea. It holds 46 reactions and 4 genes.

1. (S)-3-Hydroxybutanoyl-CoA:NAD+ oxidoreductase (rxn01451_c0), EC 1.1.1.35
   NAD + (S)-3-Hydroxybutyryl-CoA ⇌ H+ + NADH + Acetoacetyl-CoA  (cytosol)
   Genes: NZ_CP016211_1_11580693_11578555 or NZ_CP016211_1_3588381_3586222

2. 3-Hydroxypropionyl-CoA hydro-lyase (rxn02181_c0), EC 4.2.1.17
   3-Hydroxypropanoyl-CoA ⇌ H2O + Acrylyl-CoA  (cytosol)
   Genes: NZ_CP016211_1_11580693_11578555 or NZ_CP016211_1_3588339_3586228

3. 3-Hydroxyisopentyl-CoA hydro-lyase (rxn02888_c0), EC 4.2.1.17
   3-Hydroxyisovaleryl-CoA ⇌ H+ + H2O + Dimethylacryloyl-CoA  (cytosol)
   Genes: NZ_CP016211_1_11580693_11578555 or NZ_CP016211_1_3588339_3586228

4. (S)-3-Hydroxydodecanoyl-CoA hydro-lyase (rxn02911_c0), EC 4.2.1.74
   (S)-3-Hydroxydodecanoyl-CoA ⇌ H2O + (2E)-Dodecenoyl-CoA  (cytosol)
   Genes: NZ_CP016211_1_11580693_11578555 or NZ_CP016211_1_3588339_3586228

5. (2S,3S)-3-Hydroxy-2-methylbutanoyl-CoA hydro-liase (rxn02934_c0), EC 4.2.1.17
   2-methyl-3-hydroxy-butyryl-CoA ⇌ H2O + Tiglyl-CoA  (cytosol)
   Genes: NZ_CP016211_1_11580693_11578555 or NZ_CP016211_1_3588339_3586228

6. Enoyl-CoA-hydratase-1 (rxn13450_c0), EC 4.2.1.17
   H+ + H2O + Tiglyl-CoA ⇌ 3-Hydroxy-2-methyl-butyryl-CoA  (cytosol)
   Genes: NZ_CP016211_1_11580693_11578555 or NZ_CP016211_1_3588339_3586228

7. (S)-3-Hydroxyisobutyryl-CoA hydro-lyase (rxn02949_c0), EC 4.2.1.17
   H2O + Methacrylyl-CoA ⇌ (S)-3-Hydroxyisobutyryl-CoA  (cytosol)
   Genes: NZ_CP016211_1_11580693_11578555 or NZ_CP016211_1_3588339_3586228

8. (S)-3-Hydroxyhexadecanoyl-CoA:NAD+ oxidoreductase (rxn03239_c0), EC 1.1.1.35
   NAD + (S)-3-Hydroxyhexadecanoyl-CoA ⇌ H+ + NADH + 3-Oxopalmitoyl-CoA  (cytosol)
   Genes: NZ_CP016211_1_11580693_11578555 or NZ_CP016211_1_3588381_3586222

9. (S)-3-Hydroxyhexadecanoyl-CoA hydro-lyase (rxn03240_c0), EC 4.2.1.74
   (S)-3-Hydroxyhexadecanoyl-CoA ⇌ H2O + (2E)-Hexadecenoyl-CoA  (cytosol)
   Genes: NZ_CP016211_1_11580693_11578555 or NZ_CP016211_1_3588339_3586228

10. (S)-3-Hydroxydodecanoyl-CoA:NAD+ oxidoreductase (rxn03242_c0), EC 1.1.1.35
   NAD + (S)-3-Hydroxydodecanoyl-CoA ⇌ H+ + NADH + 3-Oxododecanoyl-CoA  (cytosol)
   Genes: NZ_CP016211_1_11580693_11578555 or NZ_CP016211_1_3588381_3586222

11. (S)-Hydroxydecanoyl-CoA:NAD+ oxidoreductase (rxn03244_c0), EC 1.1.1.35
   NAD + (S)-Hydroxydecanoyl-CoA ⇌ H+ + NADH + 3-Oxodecanoyl-CoA  (cytosol)
   Genes: NZ_CP016211_1_11580693_11578555 or NZ_CP016211_1_3588381_3586222

12. (S)-Hydroxydecanoyl-CoA hydro-lyase (rxn03245_c0), EC 4.2.1.74
   (S)-Hydroxydecanoyl-CoA ⇌ H2O + (2E)-Decenoyl-CoA  (cytosol)
   Genes: NZ_CP016211_1_11580693_11578555 or NZ_CP016211_1_3588339_3586228

13. (S)-Hydroxyoctanoyl-CoA:NAD+ oxidoreductase (rxn03246_c0), EC 1.1.1.35
   NAD + (S)-Hydroxyoctanoyl-CoA ⇌ H+ + NADH + 3-Oxooctanoyl-CoA  (cytosol)
   Genes: NZ_CP016211_1_11580693_11578555 or NZ_CP016211_1_3588381_3586222

14. (S)-Hydroxyoctanoyl-CoA hydro-lyase (rxn03247_c0), EC 4.2.1.74
   (S)-Hydroxyoctanoyl-CoA ⇌ H2O + (2E)-Octenoyl-CoA  (cytosol)
   Genes: NZ_CP016211_1_11580693_11578555 or NZ_CP016211_1_3588339_3586228

15. (S)-Hydroxyhexanoyl-CoA:NAD+ oxidoreductase (rxn03249_c0), EC 1.1.1.35
   NAD + (S)-Hydroxyhexanoyl-CoA ⇌ H+ + NADH + 3-Oxohexanoyl-CoA  (cytosol)
   Genes: NZ_CP016211_1_11580693_11578555 or NZ_CP016211_1_3588381_3586222

16. (S)-Hydroxyhexanoyl-CoA hydro-lyase (rxn03250_c0), EC 4.2.1.74
   (S)-Hydroxyhexanoyl-CoA ⇌ H2O + (2E)-Hexenoyl-CoA  (cytosol)
   Genes: NZ_CP016211_1_11580693_11578555 or NZ_CP016211_1_3588339_3586228

17. 3alpha,7alpha,24-trihydroxy-5beta-cholestanoyl-CoA:NAD+ oxidoreductase (rxn03287_c0), EC 1.1.1.35
   NAD + 3alpha,7alpha,24-Trihydroxy-5beta-cholestanoyl-CoA ⇌ H+ + NADH + 3alpha,7alpha-Dihydroxy-5beta-24-oxocholestanoyl-CoA  (cytosol)
   Genes: NZ_CP016211_1_11580693_11578555 or NZ_CP016211_1_3588381_3586222

18. 3alpha,7alpha,12alpha,24-tetrahydroxy-5beta-cholestanoyl-CoA:NAD+ oxidoreductase (rxn03289_c0), EC 1.1.1.35
   NAD + 3alpha,7alpha,12alpha,24-Tetrahydroxy-5beta-cholestanoyl-CoA ⇌ H+ + NADH + 3alpha,7alpha,12alpha-Trihydroxy-5beta-24-oxocholestanoyl-CoA  (cytosol)
   Genes: NZ_CP016211_1_11580693_11578555 or NZ_CP016211_1_3588381_3586222

19. 3alpha,7alpha,12alpha,24-tetrahydroxy-5beta-cholestanoyl-CoA:NAD+ oxidoreductase (rxn15495_c0), EC 1.1.1.35
   NAD + (24R,25R)-3alpha,7alpha,12alpha,24-Tetrahydroxy-5beta-cholestan-26- oyl-CoA ⇌ H+ + NADH + 3alpha,7alpha,12alpha-Trihydroxy-5beta-24-oxocholestanoyl-CoA  (cytosol)
   Genes: NZ_CP016211_1_11580693_11578555 or NZ_CP016211_1_3588381_3586222

20. (3S)-3-Hydroxyacyl-CoA:NAD+ oxidoreductase (rxn03860_c0), EC 1.1.1.35
   NAD + (Hydroxymethylphenyl)succinyl-CoA ⇌ H+ + NADH + Benzoylsuccinyl-CoA  (cytosol)
   Genes: NZ_CP016211_1_11580693_11578555 or NZ_CP016211_1_3588381_3586222

21. cis-2-Methyl-5-isopropylhexa-2,5-dienoyl-CoA hydro-lyase (rxn04274_c0), EC 4.2.1.17
   H2O + cis-2-Methyl-5-isopropylhexa-2,5-dienoyl-CoA ⇌ 3-Hydroxy-2,6-dimethyl-5-methylene-heptanoyl-CoA  (cytosol)
   Genes: NZ_CP016211_1_11580693_11578555 or NZ_CP016211_1_3588339_3586228

22. trans-2-Methyl-5-isopropylhexa-2,5-dienoyl-CoA hydro-lyase (rxn04275_c0), EC 4.2.1.17
   H2O + trans-2-Methyl-5-isopropylhexa-2,5-dienoyl-CoA ⇌ 3-Hydroxy-2,6-dimethyl-5-methylene-heptanoyl-CoA  (cytosol)
   Genes: NZ_CP016211_1_11580693_11578555 or NZ_CP016211_1_3588339_3586228

23. (S)-3-hydroxyacyl-CoA:NAD+ oxidoreductase (rxn04750_c0), EC 1.1.1.35
   H+ + NADH + 3-Oxoadipyl-CoA → NAD + (3S)-3-Hydroxyadipyl-CoA  (cytosol)
   Genes: NZ_CP016211_1_11580693_11578555 or NZ_CP016211_1_3588381_3586222

24. (3S)-3-hydroxyacyl-CoA hydro-lyase (rxn04751_c0), EC 4.2.1.17
   H2O + 5-Carboxy-2-pentenoyl-CoA ⇌ H+ + (3S)-3-Hydroxyadipyl-CoA  (cytosol)
   Genes: NZ_CP016211_1_11580693_11578555 or NZ_CP016211_1_3588339_3586228

25. (3S)-3-Hydroxyacyl-CoA:NAD+ oxidoreductase (rxn06037_c0), EC 1.1.1.35
   NAD + (S)-3-Hydroxyacyl-CoA ⇌ H+ + NADH + 3-Oxoacyl-CoA  (cytosol)
   Genes: NZ_CP016211_1_11580693_11578555 or NZ_CP016211_1_3588381_3586222

26. (3S)-3-Hydroxyacyl-CoA hydro-lyase (rxn06216_c0), EC 4.2.1.74
   (S)-3-Hydroxyacyl-CoA ⇌ H2O + trans-2-Enoyl-CoA  (cytosol)
   Genes: NZ_CP016211_1_11580693_11578555 or NZ_CP016211_1_3588339_3586228

27. (3R)-3-Hydroxyacyl-CoA hydro-lyase (rxn06347_c0), EC 4.2.1.17
   (R)-3-Hydroxyacyl-CoA ⇌ H2O + cis-2,3-Dehydroacyl-CoA  (cytosol)
   Genes: NZ_CP016211_1_11580693_11578555 or NZ_CP016211_1_3588339_3586228

28. (S)-3-Hydroxytetradecanoyl-CoA:NAD+ oxidoreductase (rxn06777_c0), EC 1.1.1.35
   H+ + NADH + 3-Oxotetradecanoyl-CoA → NAD + (S)-3-Hydroxytetradecanoyl-CoA  (cytosol)
   Genes: NZ_CP016211_1_11580693_11578555 or NZ_CP016211_1_3588381_3586222

29. (S)-3-Hydroxytetradecanoyl-CoA hydro-lyase (rxn03241_c0), EC 4.2.1.74
   (S)-3-Hydroxytetradecanoyl-CoA ⇌ H2O + (2E)-Tetradecenoyl-CoA  (cytosol)
   Genes: NZ_CP016211_1_11580693_11578555 or NZ_CP016211_1_3588339_3586228

30. rxn07679 (rxn07679_c0), EC 4.2.1.74
   3-Hydroxy-OPC8-CoA ⇌ H2O + trans-2-Enoyl-OPC8-CoA  (cytosol)
   Genes: NZ_CP016211_1_11580693_11578555 or NZ_CP016211_1_3588339_3586228

31. rxn07680 (rxn07680_c0), EC 1.1.1.35
   NAD + 3-Hydroxy-OPC8-CoA ⇌ H+ + NADH + 3-Oxo-OPC8-CoA  (cytosol)
   Genes: NZ_CP016211_1_11580693_11578555 or NZ_CP016211_1_3588381_3586222

32. rxn07683 (rxn07683_c0), EC 4.2.1.74
   3-Hydroxy-OPC6-CoA ⇌ H2O + trans-2-Enoyl-OPC6-CoA  (cytosol)
   Genes: NZ_CP016211_1_11580693_11578555 or NZ_CP016211_1_3588339_3586228

33. rxn07684 (rxn07684_c0), EC 1.1.1.35
   NAD + 3-Hydroxy-OPC6-CoA ⇌ H+ + NADH + 3-Oxo-OPC6-CoA  (cytosol)
   Genes: NZ_CP016211_1_11580693_11578555 or NZ_CP016211_1_3588381_3586222

34. rxn07687 (rxn07687_c0), EC 4.2.1.74
   3-Hydroxy-OPC4-CoA ⇌ H2O + trans-2-Enoyl-OPC4-CoA  (cytosol)
   Genes: NZ_CP016211_1_11580693_11578555 or NZ_CP016211_1_3588339_3586228

35. rxn07688 (rxn07688_c0), EC 1.1.1.35
   NAD + 3-Hydroxy-OPC4-CoA ⇌ H+ + NADH + 3-Oxo-OPC4-CoA  (cytosol)
   Genes: NZ_CP016211_1_11580693_11578555 or NZ_CP016211_1_3588381_3586222

36. 3-hydroxy-5-methylhex-4-enoyl-CoA hydro-lyase (rxn07882_c0), EC 4.2.1.17
   H2O + (2E)-5-Methylhexa-2,4-dienoyl-CoA ⇌ 3-Hydroxy-5-methylhex-4-enoyl-CoA  (cytosol)
   Genes: NZ_CP016211_1_11580693_11578555 or NZ_CP016211_1_3588339_3586228

37. 3-hydroxy-5-methylhex-4-enoyl-CoA:NAD+ oxidoreductase (rxn07883_c0), EC 1.1.1.35
   NAD + 3-Hydroxy-5-methylhex-4-enoyl-CoA ⇌ H+ + NADH + 5-Methyl-3-oxo-4-hexenoyl-CoA  (cytosol)
   Genes: NZ_CP016211_1_11580693_11578555 or NZ_CP016211_1_3588381_3586222

38. 3-hydroxyacyl-CoA dehydratase (3-hydroxyoctadecanoyl-CoA) (rxn08413_c0), EC 4.2.1.17
   (S)-3-Hydroxyoctadecanoyl-CoA ⇌ H2O + (2E)-Octadecenoyl-CoA  (cytosol)
   Genes: NZ_CP016211_1_11580693_11578555 or NZ_CP016211_1_3588339_3586228

39. 3-hydroxyacyl-CoA dehydrogenase (3-oxooctadecanoyl-CoA) (rxn08700_c0), EC 1.1.1.35
   NAD + (S)-3-Hydroxyoctadecanoyl-CoA → H+ + NADH + 3-Oxostearoyl-CoA  (cytosol)
   Genes: NZ_CP016211_1_11580693_11578555 or NZ_CP016211_1_3588381_3586222

40. acyl-CoA oxidase (octadecanoyl-CoA), peroxisomal (rxn09475_c0), EC 1.3.3.6
   H+ + O2 + strcoa → H2O2 + (2E)-Octadecenoyl-CoA  (cytosol)
   Genes: NZ_CP016211_1_8252097_8253245

41. acyl-CoA oxidase (hexadecanoyl-CoA), peroxisomal (rxn09476_c0), EC 1.3.3.6
   O2 + Palmitoyl-CoA → H2O2 + (2E)-Hexadecenoyl-CoA  (cytosol)
   Genes: NZ_CP016211_1_8252097_8253245

42. acyl-CoA oxidase (rxn09477_c0), EC 1.3.3.6
   O2 + Myristoyl-CoA → H2O2 + (2E)-Tetradecenoyl-CoA  (cytosol)
   Genes: NZ_CP016211_1_8252097_8253245

43. acyl-CoA oxidase (dodecanoyl-CoA), peroxisomal (rxn09478_c0), EC 1.3.3.6
   O2 + Lauroyl-CoA → H2O2 + (2E)-Dodecenoyl-CoA  (cytosol)
   Genes: NZ_CP016211_1_8252097_8253245

44. acyl-CoA oxidase (decanoyl-CoA), peroxisomal (rxn09479_c0), EC 1.3.3.6
   O2 + Decanoyl-CoA → H2O2 + (2E)-Decenoyl-CoA  (cytosol)
   Genes: NZ_CP016211_1_8252097_8253245

45. Enoyl-CoA hydratase (rxn11152_c0), EC 4.2.1.17
   H+ + H2O + Methacrylyl-CoA ⇌ 3-Hydroxyisobutyryl-CoA  (cytosol)
   Genes: NZ_CP016211_1_11580693_11578555 or NZ_CP016211_1_3588339_3586228

46. 3-Hydroxy-2-methylpropanoate:NAD+ oxidoreductase (rxn15510_c0), EC 1.1.1.35
   NAD + (2R)-3-hydroxy-2-methylpropanoate ⇌ H+ + NADH + (2S)-2-methyl-3-oxopropanoate  (cytosol)
   Genes: NZ_CP016211_1_11580693_11578555 or NZ_CP016211_1_3588381_3586222

Genes: NZ_CP016211_1_11580693_11578555, NZ_CP016211_1_3588381_3586222, NZ_CP016211_1_3588339_3586228, NZ_CP016211_1_8252097_8253245